Polypeptide chain elongation in Blastopirellula marina DSM 3645

Class: Protein biosynthesis. Proteins placed by automatic annotation (unreviewed entries).

Other members. Genes: efp (DSM3645_14065, A3ZWX1)
